Tetrahydrofolate interconversion in Chroococcidiopsis thermalis PCC 7203

Class: One-carbon metabolism. Proteins placed by automatic annotation (unreviewed entries).

Member: glycine hydroxymethyltransferase (EC 2.1.2.1). Genes: glyA (Chro_3071, K9U1N9)
  (6R)-5,10-methylene-5,6,7,8-tetrahydrofolate + glycine + H2O = (6S)-5,6,7,8-tetrahydrofolate + L-serine [RHEA:15481]
Member: methylenetetrahydrofolate reductase (NADH) (EC 1.5.1.54); methylenetetrahydrofolate reductase [NAD(P)H] (EC 1.5.1.20). Genes: Chro_0622 (K9TUU1), Chro_2472 (K9TZF2)
  (6S)-5-methyl-5,6,7,8-tetrahydrofolate + NAD(+) = (6R)-5,10-methylene-5,6,7,8-tetrahydrofolate + NADH + H(+) [RHEA:19821]
Member: methylenetetrahydrofolate dehydrogenase (NADP(+)) (EC 1.5.1.5); methenyltetrahydrofolate cyclohydrolase (EC 3.5.4.9). Genes: folD (Chro_1389, K9TWH6)
  (6R)-5,10-methylene-5,6,7,8-tetrahydrofolate + NADP(+) = (6R)-5,10-methenyltetrahydrofolate + NADPH [RHEA:22812]
  (6R)-5,10-methenyltetrahydrofolate + H2O = (6R)-10-formyltetrahydrofolate + H(+) [RHEA:23700]
